# Terpenoid backbone biosynthesis - Nomascus leucogenys (northern white-cheeked gibbon)
KEGG pathway nle00900
Organism: Nomascus leucogenys (northern white-cheeked gibbon) (Eukaryotes > Animals > Mammals > Primates)
Projected from a reference pathway through KEGG orthologs, so not all of it need apply to this organism.
Class: Metabolism > Metabolism of terpenoids and polyketides

## C5 isoprenoid biosynthesis, mevalonate pathway (module M00095, complete in this genome)
Step 1: Acetyl-CoA <=> Acetoacetyl-CoA. 2 Acetyl-CoA <=> CoA + Acetoacetyl-CoA (R00238, EC 2.3.1.9). Catalysed by acetyl-CoA C-acetyltransferase: ACAT2 (100584626), ACAT1 (100597123).
Step 2: Acetoacetyl-CoA + Acetyl-CoA => (S)-3-Hydroxy-3-methylglutaryl-CoA. (S)-3-Hydroxy-3-methylglutaryl-CoA + CoA <=> Acetyl-CoA + H2O + Acetoacetyl-CoA (R01978, EC 2.3.3.10). Catalysed by hydroxymethylglutaryl-CoA synthase: HMGCS2 (100581170), HMGCS1 (100586012).
Step 3: (S)-3-Hydroxy-3-methylglutaryl-CoA => (R)-Mevalonate. (R)-Mevalonate + CoA + 2 NADP+ <=> (S)-3-Hydroxy-3-methylglutaryl-CoA + 2 NADPH + 2 H+ (R02082, EC 1.1.1.34). Catalysed by hydroxymethylglutaryl-CoA reductase (NADPH): HMGCR (100597442).
Step 4: (R)-Mevalonate => (R)-5-Phosphomevalonate. ATP + (R)-Mevalonate <=> ADP + (R)-5-Phosphomevalonate (R02245, EC 2.7.1.36). Catalysed by mevalonate kinase: MVK (100593652).
Step 5: (R)-5-Phosphomevalonate => (R)-5-Diphosphomevalonate. ATP + (R)-5-Phosphomevalonate <=> ADP + (R)-5-Diphosphomevalonate (R03245, EC 2.7.4.2). Catalysed by phosphomevalonate kinase: PMVK (100579889).
Step 6: (R)-5-Diphosphomevalonate => Isopentenyl diphosphate. ATP + (R)-5-Diphosphomevalonate <=> ADP + Orthophosphate + Isopentenyl diphosphate + CO2 (R01121, EC 4.1.1.33). Catalysed by diphosphomevalonate decarboxylase: MVD (100596968).
Step 7: Isopentenyl diphosphate <=> Dimethylallyl diphosphate (R01123, EC 5.3.3.2). Catalysed by isopentenyl-diphosphate Delta-isomerase: IDI2 (100596156), IDI1 (100596497).

## C10-C20 isoprenoid biosynthesis, non-plant eukaryotes (module M00367, complete in this genome)
Step 1: Dimethylallyl diphosphate + Isopentenyl diphosphate => Geranyl diphosphate. Dimethylallyl diphosphate + Isopentenyl diphosphate <=> Diphosphate + Geranyl diphosphate (R01658, EC 2.5.1.1). Catalysed by farnesyl diphosphate synthase: 100590882, FDPS (100598529); geranylgeranyl diphosphate synthase, type III: GGPS1 (100589624).
Step 2: Geranyl diphosphate + Isopentenyl diphosphate => trans,trans-Farnesyl diphosphate. Geranyl diphosphate + Isopentenyl diphosphate <=> Diphosphate + trans,trans-Farnesyl diphosphate (R02003, EC 2.5.1.10). Catalysed by farnesyl diphosphate synthase: 100590882, FDPS; geranylgeranyl diphosphate synthase, type III: GGPS1.
Step 3: trans,trans-Farnesyl diphosphate + Isopentenyl diphosphate => Geranylgeranyl diphosphate. trans,trans-Farnesyl diphosphate + Isopentenyl diphosphate <=> Diphosphate + Geranylgeranyl diphosphate (R02061, EC 2.5.1.29). Catalysed by geranylgeranyl diphosphate synthase, type III: GGPS1.

## Further reactions
* trans,trans-Farnesyl diphosphate => ditrans,polycis-Polyprenyl diphosphate. trans,trans-Farnesyl diphosphate + n Isopentenyl diphosphate <=> ditrans,polycis-Polyprenyl diphosphate + n Diphosphate (R05556, EC 2.5.1.87). Catalysed by ditrans,polycis-polyprenyl diphosphate synthase: DHDDS (100603801); dehydrodolichyl diphosphate syntase complex subunit NUS1: NUS1 (100602333).
* trans,trans-Farnesyl diphosphate => all-trans-Decaprenyl diphosphate. trans,trans-Farnesyl diphosphate + 7 Isopentenyl diphosphate <=> all-trans-Decaprenyl diphosphate + 7 Diphosphate (R09249, EC 2.5.1.91). Catalysed by decaprenyl-diphosphate synthase subunit 1: PDSS1 (100588079); decaprenyl-diphosphate synthase subunit 2: PDSS2 (100588805).
* trans,trans-Farnesyl diphosphate => S-Farnesyl protein. trans,trans-Farnesyl diphosphate + Protein-cysteine <=> S-Farnesyl protein + Diphosphate (R09844, EC 2.5.1.58). Catalysed by protein farnesyltransferase subunit beta: FNTB (100603548); protein farnesyltransferase/geranylgeranyltransferase type-1 subunit alpha: FNTA (100605797).
* S-Farnesyl protein => Protein C-terminal S-farnesyl-L-cysteine. S-Farnesyl protein + H2O <=> Protein C-terminal S-farnesyl-L-cysteine + Peptide (R09845, EC 3.4.24.84). Catalysed by STE24 endopeptidase: ZMPSTE24 (100580430); intramembrane prenyl-peptidase: RCE1 (100585301).
* Protein C-terminal S-farnesyl-L-cysteine => Protein C-terminal S-farnesyl-L-cysteine methyl ester. S-Adenosyl-L-methionine + Protein C-terminal S-farnesyl-L-cysteine <=> S-Adenosyl-L-homocysteine + Protein C-terminal S-farnesyl-L-cysteine methyl ester (R04496, EC 2.1.1.100). Catalysed by protein-S-isoprenylcysteine O-methyltransferase: ICMT (100583818).
* Farnesylcysteine => 2-trans,6-trans-Farnesal. Farnesylcysteine + Oxygen + H2O <=> 2-trans,6-trans-Farnesal + L-Cysteine + Hydrogen peroxide (R09562, EC 1.8.3.5, 1.8.3.6). Catalysed by prenylcysteine oxidase / farnesylcysteine lyase: PCYOX1 (100606095).

## Modules complete in this genome
* C10-C20 isoprenoid biosynthesis, non-plant eukaryotes (M00367)
* C5 isoprenoid biosynthesis, mevalonate pathway (M00095)
